Organism: Eucalyptus grandis
Source: MapMan bin assignment (PLAZA 5.0)

Genes assigned to this bin (17):
Eucgr.C00602, LOC104454219, LOC104438318, LOC104442789, LOC104421655, LOC104436489, LOC104437846, LOC104440641, LOC104453374, LOC104456720, LOC104419679, LOC104423083, Eucgr.J02392, LOC104436224, LOC104415216, LOC104421787, LOC104416082

MapMan bin: RNA biosynthesis > transcriptional regulation > C2C2 transcription factor superfamily > GATA trancription factor families > transcription factor (A/B-GATA)
Identifier: 15.5.1.3.1
Parent bin: RNA biosynthesis > transcriptional regulation > C2C2 transcription factor superfamily > GATA trancription factor families
